Solute transport > carrier-mediated transport > MFS superfamily > OCT family > nicotinate transporter (NiaP)
Marchantia polymorpha, MapMan bin assignment (MapMan store resource 538)

Identifier: 24.2.2.3.1
Parent bin: Solute transport > carrier-mediated transport > MFS superfamily > OCT family

Genes assigned to this bin (1):
- mapoly0084s0014
